Threonine biosynthesis in Candidatus Pseudothioglobus singularis PS1

Genome GCF_001281385.1 (Gammaproteobacteria); 1 of 3 orthologous groups present.

- ThrC, Threonine synthase (COG0498; EC 4.2.3.1): W908_RS02440 (WP_053819772.1, 357 aa)
  O-phospho-L-homoserine + H2O = L-threonine + phosphate
Not found in this genome: ThrB (COG0083), SrkA (COG2334)
